Oxidative phosphorylation in Rhizomicrobium palustre

Class: Energy metabolism. Proteins placed by automatic annotation (unreviewed entries).

Member: cytochrome-c oxidase (EC 7.1.1.9). Genes: FHS83_002668 (A0A846N2M9)
  4 Fe(II)-[cytochrome c] + O2 + 8 H(+)(in) = 4 Fe(III)-[cytochrome c] + 2 H2O + 4 H(+)(out) [RHEA:11436]
